# Fructose and mannose metabolism - Vescimonas fastidiosa
KEGG pathway vfa00051
Organism: Vescimonas fastidiosa (Prokaryotes > Bacteria > Clostridia > Vescimonas)
Derived from the reference map by orthology, which does not show that the pathway is active here.
Class: Metabolism > Carbohydrate metabolism

Reactions:
* D-Fructose 6-phosphate => D-Fructose 1,6-bisphosphate. ATP + D-Fructose 6-phosphate <=> ADP + D-Fructose 1,6-bisphosphate (R00756, EC 2.7.1.11). Catalysed by 6-phosphofructokinase 1: pfkA (MM35RIKEN_10430); ATP-dependent phosphofructokinase / diphosphate-dependent phosphofructokinase: pfp (MM35RIKEN_06430).
* D-Fructose 6-phosphate <=> D-Fructose 1,6-bisphosphate. Diphosphate + D-Fructose 6-phosphate <=> Orthophosphate + D-Fructose 1,6-bisphosphate (R00764, EC 2.7.1.90). Catalysed by ATP-dependent phosphofructokinase / diphosphate-dependent phosphofructokinase: pfp.
* D-Fructose 1,6-bisphosphate <=> D-Glyceraldehyde 3-phosphate. D-Fructose 1,6-bisphosphate <=> Glycerone phosphate + D-Glyceraldehyde 3-phosphate (R01068, EC 4.1.2.13). Catalysed by fructose-bisphosphate aldolase, class II: fba (MM35RIKEN_06420).
* D-Glyceraldehyde 3-phosphate <=> Glycerone phosphate (R01015, EC 5.3.1.1). Catalysed by triosephosphate isomerase (TIM): tpiA (MM35RIKEN_13580).
* D-Fructose 1-phosphate <=> Glycerone phosphate + D-Glyceraldehyde (R02568, EC 4.1.2.13). Catalysed by fructose-bisphosphate aldolase, class II: fba.
* D-Allose 6-phosphate <=> D-Allulose 6-phosphate (R09030, EC 5.3.1.6). Catalysed by ribose 5-phosphate isomerase B: rpiB2 (MM35RIKEN_14970).
